# Cell cycle organisation > organelle division > plastid division > peptidoglycan system > UDP-N-acetylmuramic acid formation > enzyme MurB

Organism: Sequoiadendron giganteum
Source: MapMan bin assignment (PLAZA 5.0)

Genes assigned to this bin (1):
- SEGI_35369

Identifier: 13.6.1.8.1.2
Parent bin: Cell cycle organisation > organelle division > plastid division > peptidoglycan system > UDP-N-acetylmuramic acid formation
